A KEGG organism pathway
Organism: Carnobacterium sp. 17-4 (Prokaryotes > Bacteria > Bacilli > Carnobacterium)
Derived from the reference map by orthology, which does not show that the pathway is active here.

[Reaction sequence 1]
1) Pyruvate + Thiamin diphosphate => 2-(alpha-Hydroxyethyl)thiamine diphosphate. Pyruvate + Thiamin diphosphate <=> 2-(alpha-Hydroxyethyl)thiamine diphosphate + CO2 (R00014, EC 1.2.4.1). Catalysed by pyruvate dehydrogenase E1 component subunit alpha: pdhA (CAR_c09180); pyruvate dehydrogenase E1 component subunit beta: pdhB (CAR_c09190).
2) 2-(alpha-Hydroxyethyl)thiamine diphosphate + Enzyme N6-(lipoyl)lysine <=> [Dihydrolipoyllysine-residue acetyltransferase] S-acetyldihydrolipoyllysine + Thiamin diphosphate (R03270, EC 1.2.4.1). Catalysed by pyruvate dehydrogenase E1 component subunit alpha: pdhA; pyruvate dehydrogenase E1 component subunit beta: pdhB.
3) [Dihydrolipoyllysine-residue acetyltransferase] S-acetyldihydrolipoyllysine <=> Acetyl-CoA + Enzyme N6-(dihydrolipoyl)lysine. Acetyl-CoA + Enzyme N6-(dihydrolipoyl)lysine <=> CoA + [Dihydrolipoyllysine-residue acetyltransferase] S-acetyldihydrolipoyllysine (R02569, EC 2.3.1.12). Catalysed by pyruvate dehydrogenase E2 component (dihydrolipoyllysine-residue acetyltransferase): pdhC (CAR_c09200).
* Alternative to steps 1-3: Pyruvate => Acetyl-CoA. Pyruvate + CoA + NAD+ <=> Acetyl-CoA + CO2 + NADH + H+ (R00209, EC 1.2.1.104). Catalysed by pyruvate dehydrogenase E1 component subunit alpha: pdhA; pyruvate dehydrogenase E1 component subunit beta: pdhB; dihydrolipoyl dehydrogenase: pdhD1 (CAR_c09210), pdhD2 (CAR_c14250); pyruvate dehydrogenase E2 component (dihydrolipoyllysine-residue acetyltransferase): pdhC.
4) Enzyme N6-(dihydrolipoyl)lysine <=> Enzyme N6-(lipoyl)lysine. Enzyme N6-(dihydrolipoyl)lysine + NAD+ <=> Enzyme N6-(lipoyl)lysine + NADH + H+ (R07618, EC 1.8.1.4). Catalysed by dihydrolipoyl dehydrogenase: pdhD1, pdhD2.

[Reaction sequence 2]
1) Acetyl-CoA <=> Acetyl phosphate. Acetyl-CoA + Orthophosphate <=> CoA + Acetyl phosphate (R00230, EC 2.3.1.8). Catalysed by phosphate acetyltransferase: pta (CAR_c18710).
2) Acetyl phosphate <=> Acetate. ATP + Acetate <=> ADP + Acetyl phosphate (R00315, EC 2.7.2.1). Catalysed by acetate kinase: ackA (CAR_c08550).

[Further reactions]
* Phosphoenolpyruvate => Pyruvate. ATP + Pyruvate <=> ADP + Phosphoenolpyruvate (R00200, EC 2.7.1.40). Catalysed by pyruvate kinase: pyk (CAR_c10110).
* Pyruvate => Acetyl phosphate. Pyruvate + Orthophosphate + Oxygen <=> Acetyl phosphate + Hydrogen peroxide + CO2 (R00207, EC 1.2.3.3). Catalysed by pyruvate oxidase: ydaP (CAR_c09120).
* Acetyl phosphate => Acetate. Acetyl phosphate + H2O <=> Acetate + Orthophosphate (R00317, EC 3.6.1.7). Catalysed by acylphosphatase: yflL (CAR_c06720).
* Acetyl-CoA + Formate <=> Pyruvate. Acetyl-CoA + Formate <=> CoA + Pyruvate (R00212, EC 2.3.1.54). Catalysed by formate C-acetyltransferase: pflB (CAR_c12420).
* Acetyl-CoA => Acetoacetyl-CoA. 2 Acetyl-CoA <=> CoA + Acetoacetyl-CoA (R00238, EC 2.3.1.9). Catalysed by acetyl-CoA C-acetyltransferase: thlA1 (CAR_c13410), thlA2 (CAR_c21870).
* (S)-Malate <=> Pyruvate. (S)-Malate + NAD+ <=> Pyruvate + CO2 + NADH + H+ (R00214, EC 1.1.1.38). Catalysed by malate dehydrogenase (oxaloacetate-decarboxylating): ytsJ (CAR_c14820).
* Pyruvate => Oxaloacetate. ATP + Pyruvate + HCO3- <=> ADP + Orthophosphate + Oxaloacetate (R00344, EC 6.4.1.1). Catalysed by pyruvate carboxylase: pycA (CAR_c09270).
* Acetyl-CoA => Malonyl-CoA. ATP + Acetyl-CoA + HCO3- <=> ADP + Orthophosphate + Malonyl-CoA (R00742, EC 6.4.1.2). Catalysed by acetyl-CoA carboxylase, biotin carboxylase subunit: accC (CAR_c12830); acetyl-CoA carboxylase carboxyl transferase subunit alpha: accA (CAR_c12810); acetyl-CoA carboxylase carboxyl transferase subunit beta: accD (CAR_c12820); acetyl-CoA carboxylase biotin carboxyl carrier protein: accB (CAR_c12850).
* Phosphoenolpyruvate => Pyruvate. Nucleoside triphosphate + Pyruvate <=> NDP + Phosphoenolpyruvate (R02320, EC 2.7.1.40). Catalysed by pyruvate kinase: pyk.
* Oxaloacetate => Pyruvate. Oxaloacetate + 2 Sodium cation <=> Pyruvate + CO2 + 2 Sodium cation (R12212, EC 7.2.4.2). Catalysed by oxaloacetate decarboxylase (Na+ extruding) subunit alpha: oadA (CAR_c13520); carboxybiotin decarboxylase: oadB (CAR_c13490).
* (S)-Lactate <=> Pyruvate. (S)-Lactate + NAD+ <=> Pyruvate + NADH + H+ (R00703, EC 1.1.1.27). Catalysed by L-lactate dehydrogenase: ldh1 (CAR_c01880), ldh2 (CAR_c09220).
* Acetaldehyde <=> Acetyl-CoA. Acetaldehyde + CoA + NAD+ <=> Acetyl-CoA + NADH + H+ (R00228, EC 1.2.1.10). Catalysed by acetaldehyde dehydrogenase / alcohol dehydrogenase: adhE (CAR_c06980).
* Acetaldehyde <=> Acetate. Acetaldehyde + NAD+ + H2O <=> Acetate + NADH + H+ (R00710, EC 1.2.1.3). Catalysed by aldehyde dehydrogenase (NAD+): ywdH (CAR_c19210).
* Ethanol <=> Acetaldehyde. Ethanol + NAD+ <=> Acetaldehyde + NADH + H+ (R00754, EC 1.1.1.1). Catalysed by S-(hydroxymethyl)glutathione dehydrogenase / alcohol dehydrogenase: adhB (CAR_c01200), tdh (CAR_c01530), gutB (CAR_c23690); acetaldehyde dehydrogenase / alcohol dehydrogenase: adhE.
* (R)-S-Lactoylglutathione => (R)-Lactate. (R)-S-Lactoylglutathione + H2O <=> Glutathione + (R)-Lactate (R01736, EC 3.1.2.6). Catalysed by hydroxyacylglutathione hydrolase: gloB (CAR_c00380), yqgX (CAR_c17140).
* Methylglyoxal <=> (S)-Lactaldehyde. (S)-Lactaldehyde + NADP+ <=> Methylglyoxal + NADPH + H+ (R02260, EC 1.1.1.283). Catalysed by methylglyoxal/glyoxal reductase: yvgN4 (CAR_c13360).
* (R)-S-Lactoylglutathione <=> Methylglyoxal. (R)-S-Lactoylglutathione <=> Glutathione + Methylglyoxal (R02530, EC 4.4.1.5). Catalysed by lactoylglutathione lyase: gloA (CAR_c00320), ywbC (CAR_c17870), yyaH (CAR_c21170).

Name of this pathway: Pyruvate metabolism - Carnobacterium sp. 17-4
KEGG pathway crn00620
Class: Metabolism > Carbohydrate metabolism

[Modules complete in this genome]
* Phosphate acetyltransferase-acetate kinase pathway, acetyl-CoA => acetate (M00579)
* Pyruvate oxidation, pyruvate => acetyl-CoA (M00307)
